Organism: Fimbriiglobus ruber. Proteins placed by automatic annotation (unreviewed entries).

Member: glucose-6-phosphate isomerase (EC 5.3.1.9). Genes: pgi (FRUB_02478, A0A225E390)
  alpha-D-glucose 6-phosphate = beta-D-fructose 6-phosphate [RHEA:11816]
Member: triose-phosphate isomerase (EC 5.3.1.1). Genes: tpiA (FRUB_05674, A0A225DJ91), tpiA (FRUB_06587, A0A225DMP7)
  D-glyceraldehyde 3-phosphate = dihydroxyacetone phosphate [RHEA:18585]
Member: phosphoenolpyruvate carboxykinase (ATP) (EC 4.1.1.49). Genes: pckA (FRUB_08930, A0A225DJQ4)
  oxaloacetate + ATP = phosphoenolpyruvate + ADP + CO2 [RHEA:18617]
Member: pyruvate carboxylase (EC 6.4.1.1). Genes: FRUB_00639 (A0A225DZM0)
  hydrogencarbonate + pyruvate + ATP = oxaloacetate + ADP + phosphate + H(+) [RHEA:20844]

Pathway: gluconeogenesis (carbohydrate biosynthesis) in Fimbriiglobus ruber.
